DNA strand Elongation

Organism: Lactuca sativa
Source: Plant Reactome R-LSA-9675823; GO: DNA strand elongation involved in DNA replication (GO:0006271)

Inferred computationally, by protein orthology, from the curated rice pathway; names of forms and residue numbers follow that pathway's proteins.

Parent pathway: Synthesis of DNA
Child pathways:
- Lagging strand synthesis
- Leading strand synthesis

Members (sub-pathways included) (14): gene-LSAT_2X103681, gene-LSAT_2X63520, gene-LSAT_2X84960, gene-LSAT_3X29520, gene-LSAT_3X34541, gene-LSAT_3X5320, gene-LSAT_4X27921, gene-LSAT_5X163440, gene-LSAT_5X68921, gene-LSAT_7X102200, gene-LSAT_8X12580, gene-LSAT_8X77441, gene-LSAT_9X46181, gene-LSAT_9X71120